Pathway: Glycosaminoglycan degradation - Felis catus (domestic cat)
KEGG pathway fca00531
Organism: Felis catus (domestic cat) (Eukaryotes > Animals > Mammals > Carnivora)
The steps and any description are KEGG's general ones. This genome's genes are matched to them by orthology.
Class: Metabolism > Glycan biosynthesis and metabolism

Heparan sulfate degradation (module M00078, complete in this genome):
(1) Heparan sulfate <=> (GlcA)2 (GlcN)1 (GlcNAc)1 (LIdoA)1 (S)4. Heparan sulfate + H2O <=> Heparan sulfate + G13034 (R07811, EC 3.2.1.166, 3.2.1.-). Catalysed by heparanase: HPSE (101090101); heparanase 2: HPSE2 (101083879).
(2) (GlcA)2 (GlcN)1 (GlcNAc)1 (LIdoA)1 (S)4 => (GlcA)2 (GlcN)1 (GlcNAc)1 (LIdoA)1 (S)3. G13034 + H2O <=> G13035 + Sulfate (R07812, EC 3.1.6.13). Catalysed by iduronate 2-sulfatase: IDS (101081450).
(3) (GlcA)2 (GlcN)1 (GlcNAc)1 (LIdoA)1 (S)3 => (GlcA)2 (GlcN)1 (GlcNAc)1 (S)3. G13035 + H2O <=> G13036 + L-Iduronic acid (R07813, EC 3.2.1.76). Catalysed by L-iduronidase: IDUA (101095896).
(4) (GlcA)2 (GlcN)1 (GlcNAc)1 (S)3 => (GlcA)2 (GlcN)1 (GlcNAc)1 (S)2. G13036 + H2O <=> G13037 + Sulfate (R07814, EC 3.10.1.1). Catalysed by N-sulfoglucosamine sulfohydrolase: SGSH (101094715).
(5) (GlcA)2 (GlcN)1 (GlcNAc)1 (S)2 => (GlcA)2 (GlcNAc)2 (S)2. Acetyl-CoA + G13037 <=> CoA + G13038 (R07815, EC 2.3.1.78). Catalysed by heparan-alpha-glucosaminide N-acetyltransferase: HGSNAT (101101049).
(6) (GlcA)2 (GlcNAc)2 (S)2 => (GlcA)2 (GlcNAc)1 (S)2. G13038 + H2O <=> G13039 + N-Acetyl-D-glucosamine (R07816, EC 3.2.1.50). Catalysed by alpha-N-acetylglucosaminidase: NAGLU (101091166).
(7) (GlcA)2 (GlcNAc)1 (S)2 => (GlcA)2 (GlcNAc)1 (S)1. Reaction R07817. No gene is listed for this step.
(8) (GlcA)2 (GlcNAc)1 (S)1 => (GlcA)1 (GlcNAc)1 (S)1. G13040 + H2O <=> G09660 + D-Glucuronate (R07818, EC 3.2.1.31). Catalysed by beta-glucuronidase: GUSB (493879).
(9) (GlcA)1 (GlcNAc)1 (S)1 => (GlcA)1 (GlcNAc)1. G09660 + H2O <=> G02632 + Sulfate (R07819, EC 3.1.6.14). Catalysed by N-acetylglucosamine-6-sulfatase: GNS (101088174).

Keratan sulfate degradation (module M00079, complete in this genome):
(1) Keratan sulfate => (Gal)2 (GlcNAc)2 (S)3. Reaction R07805. No gene is listed for this step.
(2) (Gal)2 (GlcNAc)2 (S)3 => (Gal)2 (GlcNAc)2 (S)2. G01945 + H2O <=> G01977 + Sulfate (R07806, EC 3.1.6.4). Catalysed by N-acetylgalactosamine-6-sulfatase: GALNS (101099168).
(3) (Gal)2 (GlcNAc)2 (S)2 => (Gal)1 (GlcNAc)2 (S)2. G01977 + H2O <=> G13073 + D-Galactose (R07807, EC 3.2.1.23). Catalysed by beta-galactosidase: GLB1 (493927).
(4) (Gal)1 (GlcNAc)2 (S)2 => (Gal)1 (GlcNAc)2 (S)1. G13073 + H2O <=> G13074 + Sulfate (R07808, EC 3.1.6.14). Catalysed by N-acetylglucosamine-6-sulfatase: GNS.
(5) (Gal)1 (GlcNAc)2 (S)1 => (Gal)1 (GlcNAc)1 (S)1. G13074 + H2O <=> G01391 + N-Acetyl-D-glucosamine (R07809, EC 3.2.1.52). Catalysed by hexosaminidase: HEXB (493928), HEXA (101091627).
Alternative to steps 4-5: (Gal)1 (GlcNAc)2 (S)2 => (Gal)1 (GlcNAc)1 (S)1. G13073 + H2O <=> G01391 + N-Acetyl-D-glucosamine 6-sulfate (R07810, EC 3.2.1.52). Catalysed by hexosaminidase: HEXB, HEXA.

Dermatan sulfate degradation (module M00076, complete in this genome):
(1) Dermatan sulfate => (GalNAc)2 (GlcA)1 (LIdoA)1 (S)3. Reaction R07820. No gene is listed for this step.
(2) (GalNAc)2 (GlcA)1 (LIdoA)1 (S)3 => (GalNAc)2 (GlcA)1 (LIdoA)1 (S)2. G13041 + H2O <=> G13042 + Sulfate (R07821, EC 3.1.6.13). Catalysed by iduronate 2-sulfatase: IDS.
(3) (GalNAc)2 (GlcA)1 (LIdoA)1 (S)2 => (GalNAc)2 (GlcA)1 (S)2. G13042 + H2O <=> G12336 + L-Iduronic acid (R07822, EC 3.2.1.76). Catalysed by L-iduronidase: IDUA.
(4) (GalNAc)2 (GlcA)1 (S)2 => (GalNAc)2 (GlcA)1 (S)1. G12336 + H2O <=> G13043 + Sulfate (R07823, EC 3.1.6.12). Catalysed by arylsulfatase B: ARSB (100216331).
(5) (GalNAc)2 (GlcA)1 (S)1 => DWA-2. G13043 + H2O <=> DWA-2 + N-Acetylgalactosamine (R07824, EC 3.2.1.35). Catalysed by hyaluronoglucosaminidase: HYAL3 (101092920), HYAL2 (101094000), HYAL4 (101095484), SPAM1 (101095731), 101093011.

Further reactions:
(GalNAc)2 (GlcA)1 (S)2 => DWA-2. G12336 + H2O <=> DWA-2 + N-Acetylgalactosamine 4-sulfate (R07825, EC 3.2.1.35). Catalysed by hyaluronoglucosaminidase: HYAL3, HYAL2, HYAL4, SPAM1, 101093011.
Hyaluronic acid => (GlcA)2 (GlcNAc)2. Hyaluronic acid + H2O <=> Hyaluronic acid + G00526 (R10905, EC 3.2.1.35). Catalysed by hyaluronoglucosaminidase: HYAL3, HYAL2, HYAL4, SPAM1, 101093011.
(GlcA)2 (GlcNAc)2 => (GlcA)1 (GlcNAc)2. G00526 + H2O <=> G00711 + D-Glucuronate (R10830, EC 3.2.1.31). Catalysed by beta-glucuronidase: GUSB.

Modules complete in this genome:
Dermatan sulfate degradation (M00076)
Chondroitin sulfate degradation (M00077)
Heparan sulfate degradation (M00078)
Keratan sulfate degradation (M00079)
